Organism: Listeria welshimeri serovar 6b str. SLCC5334. Proteins placed by automatic annotation (unreviewed entries).

Sub-pathway: chorismate from D-erythrose 4-phosphate and phosphoenolpyruvate
Step 4 of 7: shikimate dehydrogenase (NADP(+)) (EC 1.1.1.25). Genes: aroE (lwe1503, A0AIT9)
  shikimate + NADP(+) = 3-dehydroshikimate + NADPH + H(+) [RHEA:17737]
Step 4 of 7: shikimate dehydrogenase (NADP(+)) (EC 1.1.1.25); quinate/shikimate dehydrogenase [NAD(P)(+)] (EC 1.1.1.282); quinate/shikimate dehydrogenase (NAD(+)) (EC 1.1.1.24). Genes: aroE (lwe0461, A0AFU7), aroE (lwe2253, A0AKY9)
  shikimate + NADP(+) = 3-dehydroshikimate + NADPH + H(+) [RHEA:17737]
  L-quinate + NAD(+) = 3-dehydroquinate + NADH + H(+) [RHEA:22364]
  shikimate + NAD(+) = 3-dehydroshikimate + NADH + H(+) [RHEA:17741]
Step 5 of 7: shikimate kinase (EC 2.7.1.71). Genes: aroK (lwe1766, A0AJK2)
  shikimate + ATP = 3-phosphoshikimate + ADP + H(+) [RHEA:13121]

Pathway: chorismate biosynthesis (metabolic intermediate biosynthesis) in Listeria welshimeri serovar 6b str. SLCC5334.
